EMBL GEMs Mycoplasma mobile 163K: Pentose phosphate pathway
Organism: Mycoplasma mobile 163K
11 reactions and 5 genes.
The model file names no subsystems; reactions are grouped by the subsystem or pathway that their identifiers have in BiGG, VMH, KEGG or MetaCyc, so a group may be only a fragment of its pathway.

1. Glucose 6-phosphate dehydrogenase, EC 1.1.1.49
   D-Glucose 6-phosphate + Nicotinamide adenine dinucleotide phosphate <-> 6-phospho-D-glucono-1,5-lactone + H+ + Nicotinamide adenine dinucleotide phosphate - reduced  (cytosol)

2. 6-phosphogluconolactonase, EC 3.1.1.31
   6-phospho-D-glucono-1,5-lactone + H2O -> 6-Phospho-D-gluconate + H+  (cytosol)

3. Phosphogluconate dehydrogenase, EC 1.1.1.44
   6-Phospho-D-gluconate + Nicotinamide adenine dinucleotide phosphate -> CO2 + Nicotinamide adenine dinucleotide phosphate - reduced + D-Ribulose 5-phosphate  (cytosol)

4. Ribulose 5-phosphate 3-epimerase, EC 5.1.3.1
   D-Ribulose 5-phosphate <-> D-Xylulose 5-phosphate  (cytosol)
   Genes: WP_011265081.1

5. Transketolase, EC 2.2.1.1
   Alpha-D-Ribose 5-phosphate + D-Xylulose 5-phosphate <-> Glyceraldehyde 3-phosphate + Sedoheptulose 7-phosphate  (cytosol)
   Genes: WP_011265073.1

6. Transketolase, EC 2.2.1.1
   D-Erythrose 4-phosphate + D-Xylulose 5-phosphate <-> D-Fructose 6-phosphate + Glyceraldehyde 3-phosphate  (cytosol)
   Genes: WP_011265073.1

7. Phosphofructokinase (s7p), EC 2.7.1.11
   ATP + Sedoheptulose 7-phosphate -> ADP + H+ + Sedoheptulose 1,7-bisphosphate  (cytosol)
   Genes: WP_011264840.1

8. Sedoheptulose 1,7-bisphosphate D-glyceraldehyde-3-phosphate-lyase, EC 4.1.2.13
   Sedoheptulose 1,7-bisphosphate <-> Dihydroxyacetone phosphate + D-Erythrose 4-phosphate  (cytosol)

9. Sedoheptulose-bisphosphatase, EC 3.1.3.37
   H2O + Sedoheptulose 1,7-bisphosphate -> Phosphate + Sedoheptulose 7-phosphate  (cytosol)

10. Ribose-5-phosphate isomerase, EC 5.3.1.6
   Alpha-D-Ribose 5-phosphate <-> D-Ribulose 5-phosphate  (cytosol)
   Genes: WP_011264890.1

11. Glucose 6 phosphate isomerase, EC 5.3.1.9
   D-Glucose 6-phosphate <-> Beta D glucose 6 phosphate  (cytosol)
   Genes: WP_011265074.1